Organism: Streptomyces violaceusniger Tu 4113. Proteins placed by automatic annotation (unreviewed entries).

Member: purine-nucleoside phosphorylase (EC 2.4.2.1). Genes: Strvi_1096 (G2P098)
  a purine D-ribonucleoside + phosphate = a purine nucleobase + alpha-D-ribose 1-phosphate [RHEA:19805]
Member: purine-nucleoside phosphorylase (EC 2.4.2.1). Genes: Strvi_8538 (G2P108)
  a purine 2'-deoxy-D-ribonucleoside + phosphate = a purine nucleobase + 2-deoxy-alpha-D-ribose 1-phosphate [RHEA:36431]

Pathway: purine nucleoside salvage (purine metabolism) in Streptomyces violaceusniger Tu 4113.
